Glutamine biosynthesis in Candidatus Methanomassiliicoccus intestinalis Issoire-Mx1

Genome GCF_000404225.1 (Thermoplasmatota); 4 of 6 orthologous groups present.

- GlnA, Glutamine synthetase (COG0174; EC 6.3.1.2): H729_RS01830 (WP_020448296.1, 447 aa)
- GltB1, Glutamate synthase domain 1 (COG0067; EC 1.4.1.13): H729_RS01045 (WP_020448147.1, 412 aa)
- GltB2, Glutamate synthase domain 2 (COG0069; EC 1.4.1.13): H729_RS01050 (WP_048133778.1, 502 aa), H729_RS03580 (WP_020448638.1, 537 aa)
- GltB3, Glutamate synthase domain 3 (COG0070; EC 1.4.1.13): H729_RS01055 (WP_020448149.1, 268 aa)
Not found in this genome: GdhA (COG0334), GltD (COG0493)
